Organism: Lodderomyces parapsilosis CDC317. Proteins placed by automatic annotation (unreviewed entries).

Other members. Genes: CPAR2_109320 (G8B5W5), CPAR2_804390 (G8BA17), CPAR2_404760 (G8BJ57)

Pathway: protein sumoylation (protein modification) in Lodderomyces parapsilosis CDC317.
